# Nucleotide metabolism > purines > ribonucleotide (RN) anabolism > aminoimidazole RN synthase

Organism: Triticum dicoccoides
Source: MapMan bin assignment (PLAZA 5.0)

Genes assigned to this bin (4):
TRIDC5AG008890, LOC119305204, TRIDC5BG076030, TRIDC4AG054380

Identifier: 6.1.1.5
Parent bin: Nucleotide metabolism > purines > ribonucleotide (RN) anabolism
